Organism: Vanilla planifolia
Source: MapMan bin assignment (PLAZA 5.0)

Genes assigned to this bin (7):
HPP92_001191, HPP92_001220, HPP92_001221, HPP92_008174, HPP92_010877, HPP92_017026, HPP92_024115

MapMan bin: Solute transport > carrier-mediated transport > APC superfamily > borate transporter (BOR)
Identifier: 24.2.3.6
Parent bin: Solute transport > carrier-mediated transport > APC superfamily
